Hexose metabolism in Halcyon senegalensis

Class: Carbohydrate metabolism. Proteins placed by automatic annotation (unreviewed entries).

Member: aldose 1-epimerase (EC 5.1.3.3). Genes: Galm (HALSEN_R09973, A0A851Z7C7)
  alpha-D-glucose = beta-D-glucose [RHEA:10264]
  alpha-D-galactose = beta-D-galactose [RHEA:28675]
Member: hexokinase (EC 2.7.1.1); glucokinase (EC 2.7.1.2). Genes: Hk1_1 (HALSEN_R04569, A0A851YT64), Hk1_0 (HALSEN_R04561, A0A851Z0S1), Hk2_1 (HALSEN_R14623, A0A851ZAQ3)
  D-glucose + ATP = D-glucose 6-phosphate + ADP + H(+) [RHEA:17825]
  a D-hexose + ATP = a D-hexose 6-phosphate + ADP + H(+) [RHEA:22740]
  D-fructose + ATP = D-fructose 6-phosphate + ADP + H(+) [RHEA:16125]
Member: hexokinase (EC 2.7.1.1); glucokinase (EC 2.7.1.2). Genes: Hk2_0 (HALSEN_R05926, A0A851YKI3), Gck (HALSEN_R07824, A0A851Z557)
  D-glucose + ATP = D-glucose 6-phosphate + ADP + H(+) [RHEA:17825]
  a D-hexose + ATP = a D-hexose 6-phosphate + ADP + H(+) [RHEA:22740]
  D-fructose + ATP = D-fructose 6-phosphate + ADP + H(+) [RHEA:16125]
  D-mannose + ATP = D-mannose 6-phosphate + ADP + H(+) [RHEA:11028]
